(R)-pantothenate biosynthesis in Isoptericola sediminis

Class: Cofactor biosynthesis. Proteins placed by automatic annotation (unreviewed entries).

Sub-pathway: (R)-pantoate from 3-methyl-2-oxobutanoate
Step 1 of 2: 3-methyl-2-oxobutanoate hydroxymethyltransferase (EC 2.1.2.11). Genes: panB (HLI28_13260, A0A849KIL2)
  (6R)-5,10-methylene-5,6,7,8-tetrahydrofolate + 3-methyl-2-oxobutanoate + H2O = 2-dehydropantoate + (6S)-5,6,7,8-tetrahydrofolate [RHEA:11824]
Step 2 of 2: 2-dehydropantoate 2-reductase (EC 1.1.1.169). Genes: HLI28_05995 (A0A849KEV2)
  (R)-pantoate + NADP(+) = 2-dehydropantoate + NADPH + H(+) [RHEA:16233]

Sub-pathway: beta-alanine from L-aspartate
Step 1 of 1: aspartate 1-decarboxylase (EC 4.1.1.11). Genes: panD (HLI28_00645, A0A849K2N6)
  L-aspartate + H(+) = beta-alanine + CO2 [RHEA:19497]

Sub-pathway: (R)-pantothenate from (R)-pantoate and beta-alanine
Step 1 of 1: pantoate--beta-alanine ligase (AMP-forming) (EC 6.3.2.1). Genes: panC (HLI28_00650, A0A849JRH9)
  (R)-pantoate + beta-alanine + ATP = (R)-pantothenate + AMP + diphosphate + H(+) [RHEA:10912]
